glycolysis III (from glucose) in Enterocloster clostridioformis
Subsystem of YL32 (AGStecher/OMM12-Resource), a genome-scale metabolic model of Enterocloster clostridioformis. It holds 42 reactions and 13 genes.

- D-Glucose + ATP -> H+ + ADP + D-glucose-6-phosphate in the cytosol. ATP:D-glucose 6-phosphotransferase (EC 2.7.1.1, 2.7.1.2), encoded by QQR03377_1.
- D-glucose-6-phosphate <-> D-fructose-6-phosphate in the cytosol. D-glucose-6-phosphate aldose-ketose-isomerase (EC 5.3.1.9), encoded by QQQ98367_1.
- ATP + D-fructose-6-phosphate -> H+ + ADP + D-fructose-1,6-bisphosphate in the cytosol. ATP:D-fructose-6-phosphate 1-phosphotransferase (EC 2.7.1.11), encoded by QQQ98239_1 or QQR00102_1.
- D-fructose-1,6-bisphosphate <-> Glycerone-phosphate + Glyceraldehyde3-phosphate in the cytosol. D-fructose-1,6-bisphosphate D-glyceraldehyde-3-phosphate-lyase (glycerone-phosphate-forming) (EC 4.1.2.13, 4.1.2.7), encoded by QQR01095_1 or QQR03198_1.
- Glyceraldehyde3-phosphate <-> Glycerone-phosphate in the cytosol. D-glyceraldehyde-3-phosphate aldose-ketose-isomerase (EC 5.3.1.1), encoded by QQR01785_1.
- Sedoheptulose 1,7-bisphosphate <-> Glycerone-phosphate + D-Erythrose4-phosphate in the cytosol. Sedoheptulose 1,7-bisphosphate D-glyceraldehyde-3-phosphate-lyase (EC 4.1.2.13, 4.1.2.7), encoded by QQR01095_1 or QQR03198_1.
- D-fructose-1-phosphate <-> Glycerone-phosphate + D-Glyceraldehyde in the cytosol. D-Fructose 1-phosphate D-glyceraldehyde-3-phosphate-lyase (EC 4.1.2.13, 4.1.2.7), encoded by QQR01095_1 or QQR03198_1.
- 1,6-di-O-phosphonato-beta-D-fructofuranose <-> Glycerone-phosphate + Glyceraldehyde3-phosphate in the cytosol. beta-D-fructose-1,6-bisphosphate D-glyceraldehyde-3-phosphate-lyase (glycerone-phosphate-forming) (EC 4.1.2.13, 4.1.2.7), encoded by QQR01095_1 or QQR03198_1.
- Phosphate + NAD + Glyceraldehyde3-phosphate <-> H+ + NADH + 1,3-Bisphospho-D-glycerate in the cytosol. D-Glyceraldehyde-3-phosphate:NAD+ oxidoreductase(phosphorylating) (EC 1.2.1.12), encoded by QQR01787_1.
- ATP + 3-Phosphoglycerate <-> ADP + 1,3-Bisphospho-D-glycerate in the cytosol. ATP:3-phospho-D-glycerate 1-phosphotransferase (EC 2.7.2.3), encoded by QQR01786_1.
- CTP + D-fructose-6-phosphate -> H+ + CDP + D-fructose-1,6-bisphosphate in the cytosol. CTP:D-fructose-6-phosphate 1-phosphotransferase (EC 2.7.1.11), encoded by QQQ98239_1 or QQR00102_1.
- H+ + Phosphoenolpyruvate + CDP -> Pyruvate + CTP in the cytosol. CTP:pyruvate 2-O-phosphotransferase (EC 2.7.1.40), encoded by QQR02517_1.
- CTP + Sedoheptulose7-phosphate -> H+ + CDP + Sedoheptulose 1,7-bisphosphate in the cytosol. CTP:Sedoheptulose 7-phosphate 1-phosphotransferase (EC 2.7.1.11), encoded by QQQ98239_1 or QQR00102_1.
- CTP + D-Tagatose 6-phosphate -> H+ + CDP + D-Tagatose 1,6-biphosphate in the cytosol. CTP:D-Tagatose 6-phosphate 1-phosphotransferase (EC 2.7.1.11), encoded by QQQ98239_1 or QQR00102_1.
- CTP + 6-O-phosphonato-beta-D-fructofuranose -> H+ + CDP + 1,6-di-O-phosphonato-beta-D-fructofuranose in the cytosol. CTP:D-fructose-6-phosphate 1-phosphotransferase (EC 2.7.1.11), encoded by QQQ98239_1 or QQR00102_1.
- UTP + D-fructose-6-phosphate -> H+ + UDP + D-fructose-1,6-bisphosphate in the cytosol. UTP:D-fructose-6-phosphate 1-phosphotransferase (EC 2.7.1.11), encoded by QQQ98239_1 or QQR00102_1.
- ITP + D-fructose-6-phosphate -> H+ + IDP + D-fructose-1,6-bisphosphate in the cytosol. ITP:D-fructose-6-phosphate 1-phosphotransferase (EC 2.7.1.11), encoded by QQQ98239_1 or QQR00102_1.
- H+ + Phosphoenolpyruvate + IDP -> Pyruvate + ITP in the cytosol. ITP:pyruvate 2-O-phosphotransferase (EC 2.7.1.40), encoded by QQR02517_1.
- ITP + Sedoheptulose7-phosphate -> H+ + IDP + Sedoheptulose 1,7-bisphosphate in the cytosol. ITP:Sedoheptulose 7-phosphate 1-phosphotransferase (EC 2.7.1.11), encoded by QQQ98239_1 or QQR00102_1.
- ITP + D-Tagatose 6-phosphate -> H+ + IDP + D-Tagatose 1,6-biphosphate in the cytosol. ITP:D-Tagatose 6-phosphate 1-phosphotransferase (EC 2.7.1.11), encoded by QQQ98239_1 or QQR00102_1.
- ITP + 6-O-phosphonato-beta-D-fructofuranose -> H+ + IDP + 1,6-di-O-phosphonato-beta-D-fructofuranose in the cytosol. ITP:D-fructose-6-phosphate 1-phosphotransferase (EC 2.7.1.11), encoded by QQQ98239_1 or QQR00102_1.
- beta-D-Glucose 6-phosphate <-> D-fructose-6-phosphate in the cytosol. beta-D-Glucose 6-phosphate ketol-isomerase (EC 5.3.1.9), encoded by QQQ98367_1.
- D-glucose-6-phosphate <-> beta-D-Glucose 6-phosphate in the cytosol. alpha-D-Glucose 6-phosphate ketol-isomerase (EC 5.3.1.9), encoded by QQQ98367_1.
- 2-Phospho-D-glycerate <-> H2O + Phosphoenolpyruvate in the cytosol. 2-phospho-D-glycerate hydro-lyase (phosphoenolpyruvate-forming) (EC 4.2.1.11), encoded by QQQ99467_1.
- H+ + ADP + Phosphoenolpyruvate -> Pyruvate + ATP in the cytosol. ATP:pyruvate 2-O-phosphotransferase (EC 2.7.1.40), encoded by QQR02517_1.
- H+ + Phosphoenolpyruvate + GDP -> Pyruvate + GTP in the cytosol. GTP:pyruvate 2-O-phosphotransferase (EC 2.7.1.40), encoded by QQR02517_1.
- H+ + UDP + Phosphoenolpyruvate -> Pyruvate + UTP in the cytosol. UTP:pyruvate 2-O-phosphotransferase (EC 2.7.1.40), encoded by QQR02517_1.
- UTP + Sedoheptulose7-phosphate -> H+ + UDP + Sedoheptulose 1,7-bisphosphate in the cytosol. UTP:Sedoheptulose 7-phosphate 1-phosphotransferase (EC 2.7.1.11), encoded by QQQ98239_1 or QQR00102_1.
- UTP + D-Tagatose 6-phosphate -> H+ + UDP + D-Tagatose 1,6-biphosphate in the cytosol. UTP:D-Tagatose 6-phosphate 1-phosphotransferase (EC 2.7.1.11), encoded by QQQ98239_1 or QQR00102_1.
- UTP + 6-O-phosphonato-beta-D-fructofuranose -> H+ + UDP + 1,6-di-O-phosphonato-beta-D-fructofuranose in the cytosol. UTP:D-fructose-6-phosphate 1-phosphotransferase (EC 2.7.1.11), encoded by QQQ98239_1 or QQR00102_1.
- H+ + Phosphoenolpyruvate + dADP -> Pyruvate + dATP in the cytosol. dATP:pyruvate 2-O-phosphotransferase (EC 2.7.1.40), encoded by QQR02517_1.
- H+ + Phosphoenolpyruvate + dGDP -> Pyruvate + dGTP in the cytosol. dGTP:pyruvate 2-O-phosphotransferase (EC 2.7.1.40), encoded by QQR02517_1.
- H+ + Phosphoenolpyruvate + NDP -> Pyruvate + NTP in the cytosol. NTP:pyruvate O2-phosphotransferase (EC 2.7.1.40), encoded by QQR02517_1.
- H2O + DPG -> Phosphate + 2 H+ + 3-Phosphoglycerate in the cytosol. 2,3-bisphospho-D-glycerate 2-phosphohydrolase (EC 5.4.2.11, 3.1.3.13), no gene assigned.
- 2-Phospho-D-glycerate <-> 3-Phosphoglycerate in the cytosol. 2-Phospho-D-glycerate 2,3-phosphomutase (EC 5.4.2.12), encoded by QQR01784_1.
- beta-D-Glucose + ATP -> H+ + ADP + beta-D-Glucose 6-phosphate in the cytosol. ATP:beta-D-glucose 6-phosphotransferase (EC 2.7.1.1, 2.7.1.2), encoded by QQR03377_1.
- ATP + Sedoheptulose7-phosphate -> H+ + ADP + Sedoheptulose 1,7-bisphosphate in the cytosol. ATP:Sedoheptulose 7-phosphate 1-phosphotransferase (EC 2.7.1.11), encoded by QQQ98239_1 or QQR00102_1.
- ATP + D-Tagatose 6-phosphate -> H+ + ADP + D-Tagatose 1,6-biphosphate in the cytosol. ATP:D-tagatose-6-phosphate 1-phosphotransferase (EC 2.7.1.11), encoded by QQQ98239_1 or QQR00102_1 or QQR02291_1.
- 3-Phospho-D-erythronate <-> H2O + Phosphoenol-4-deoxy-3-tetrulosonate in the cytosol. 3-Phospho-D-erythronate hydro-lyase (EC 4.2.1.11), encoded by QQQ99467_1.
- ATP + ALPHA-D-GLUCOSE -> H+ + ADP + 6-O-phosphonato-alpha-D-glucopyranose in the cytosol. ATP:alpha-D-glucose 6-phosphotransferase (EC 2.7.1.1, 2.7.1.2), encoded by QQR03377_1.
- 6-O-phosphonato-alpha-D-glucopyranose <-> 6-O-phosphonato-beta-D-fructofuranose in the cytosol. alpha-D-Glucose 6-phosphate ketol-isomerase (EC 5.3.1.9), encoded by QQQ98367_1.
- ATP + 6-O-phosphonato-beta-D-fructofuranose -> H+ + ADP + 1,6-di-O-phosphonato-beta-D-fructofuranose in the cytosol. ATP:D-fructose-6-phosphate 1-phosphotransferase (EC 2.7.1.11), encoded by QQQ98239_1 or QQR00102_1.